A KEGG organism pathway
Organism: Entomomonas moraniae (Prokaryotes > Bacteria > other Gammaproteobacteria > Entomomonas)
Projected from a reference pathway through KEGG orthologs, so not all of it need apply to this organism.

[Reactions]
* Chloroacetaldehyde => Chloroacetic acid. Chloroacetaldehyde + NAD+ + H2O <=> Chloroacetic acid + NADH + H+ (R05286, EC 1.2.1.3). Catalysed by aldehyde dehydrogenase (NAD+): DM558_12915.
* Chloroacetic acid => Glycolate. Chloroacetic acid + H2O <=> Glycolate + Hydrochloric acid (R05287, EC 3.8.1.3). Catalysed by haloacetate dehalogenase: DM558_02535.
* trans-3-Chloro-2-propene-1-ol => trans-3-Chloroallyl aldehyde. trans-3-Chloro-2-propene-1-ol + NAD+ <=> trans-3-Chloroallyl aldehyde + NADH + H+ (R05233, EC 1.1.1.1). Catalysed by S-(hydroxymethyl)glutathione dehydrogenase / alcohol dehydrogenase: DM558_14170; alcohol dehydrogenase: DM558_14095.
* trans-3-Chloroallyl aldehyde => trans-3-Chloroacrylic acid. trans-3-Chloroallyl aldehyde + H2O <=> trans-3-Chloroacrylic acid + 2 H+ (R05237, EC 1.2.1.3). Catalysed by aldehyde dehydrogenase (NAD+): DM558_12915.
* cis-3-Chloro-2-propene-1-ol => cis-3-Chloroallyl aldehyde. cis-3-Chloro-2-propene-1-ol + NAD+ <=> cis-3-Chloroallyl aldehyde + NADH + H+ (R05234, EC 1.1.1.1). Catalysed by S-(hydroxymethyl)glutathione dehydrogenase / alcohol dehydrogenase: DM558_14170; alcohol dehydrogenase: DM558_14095.
* cis-3-Chloroallyl aldehyde => cis-3-Chloroacrylic acid. cis-3-Chloroallyl aldehyde + H2O <=> cis-3-Chloroacrylic acid + 2 H+ (R05238, EC 1.2.1.3). Catalysed by aldehyde dehydrogenase (NAD+): DM558_12915.

Name of this pathway: Chloroalkane and chloroalkene degradation - Entomomonas moraniae
KEGG pathway emo00625
Class: Metabolism > Xenobiotics biodegradation and metabolism
